Methionine biosynthesis in Tuwongella immobilis

Genome GCF_901538355.1 (Planctomycetota); 5 of 10 orthologous groups present.

- ThrA, Homoserine dehydrogenase (COG0460; EC 1.1.1.3): GMBLW1_RS01390 (WP_162656027.1, 433 aa)
- MetC, Cystathionine gamma-synthase (COG0626; EC 2.5.1.48): GMBLW1_RS00520 (WP_162661052.1, 389 aa), GMBLW1_RS21610 (WP_162659956.1, 369 aa)
- MetH1, Methionine synthase I (cobalamin-dependent), methyltransferase domain (COG0646; EC 2.1.1.13): GMBLW1_RS05045 (WP_162656781.1, 257 aa), GMBLW1_RS07130 (WP_162657240.1, 1210 aa), GMBLW1_RS13780 (WP_162658426.1, 646 aa)
- MetH2, Methionine synthase I, cobalamin-binding domain (COG1410; EC 2.1.1.13): GMBLW1_RS07130 (WP_162657240.1, 1210 aa)
- MetK, S-adenosylmethionine synthetase (COG0192; EC 2.5.1.6): GMBLW1_RS12905 (WP_162658269.1, 417 aa)
Not found in this genome: MetA (COG1897), MET2 (COG2021), MET17 (COG2873), MetE (COG0620), MetK2 (COG1812)
